L-cysteine biosynthesis in Shewanella piezotolerans WP3

Class: Amino-acid biosynthesis. Proteins placed by automatic annotation (unreviewed entries).

Sub-pathway: L-cysteine from L-serine
Step 2 of 2: cysteine synthase (EC 2.5.1.47). Genes: swp_1961 (B8CN84)
  O-acetyl-L-serine + hydrogen sulfide = L-cysteine + acetate [RHEA:14829]
